Cysteine biosynthesis in Metallosphaera sedula DSM 5348

Genome GCA_000016605.1 (Crenarchaeota); 4 of 8 orthologous groups present.

- MET3, Sulfate adenylyltransferase small subunit (COG2046; EC 2.7.7.4): Msed_0963 (ABP95134.1, 369 aa)
  sulfate + ATP + H(+) = adenosine 5'-phosphosulfate + diphosphate
- CysH, Phosphoadenylyl sulfate (PAPS) reductase (COG0175; EC 1.8.4.8): Msed_0962 (ABP95133.1, 238 aa)
  [thioredoxin]-disulfide + sulfite + adenosine 3',5'-bisphosphate + 2 H(+) = [thioredoxin]-dithiol + 3'-phosphoadenylyl sulfate
- CysI, Sulfite reductase beta subunit (hemoprotein) (COG0155; EC 1.8.1.2): Msed_0880 (ABP95052.1, 445 aa), Msed_0961 (ABP95132.1, 599 aa)
  hydrogen sulfide + 3 NADP(+) + 3 H2O = sulfite + 3 NADPH + 4 H(+)
- CysK, Cysteine synthase (COG0031; EC 2.5.1.47): Msed_1607 (ABP95762.1, 293 aa)
  O-acetyl-L-serine + hydrogen sulfide = L-cysteine + acetate
Not found in this genome: CysN (COG2895), CysC (COG0529), CysJ (COG0369), CysE (COG1045)
